One subsystem of EMBL GEMs Pedobacter glucosidilyticus DSM 23534, a genome-scale metabolic model of Pedobacter glucosidilyticus DSM 23534: 11 reactions and 14 genes.
The model file names no subsystems; reactions are grouped by the subsystem or pathway that their identifiers have in BiGG, VMH, KEGG or MetaCyc, so a group may be only a fragment of its pathway.

reaction | equation | compartment | EC | gene rule | PMID
2-dehydro-3-deoxy-phosphogluconate aldolase | 2-Dehydro-3-deoxy-D-gluconate 6-phosphate -> Glyceraldehyde 3-phosphate + Pyruvate | cytosol | 4.1.2.55 | WP_026905032.1 or WP_026905072.1 | -
Transaldolase | Glyceraldehyde 3-phosphate + Sedoheptulose 7-phosphate <-> D-Erythrose 4-phosphate + D-Fructose 6-phosphate | cytosol | 2.2.1.2 | WP_026903537.1 | -
Sedoheptulose 1,7-bisphosphate D-glyceraldehyde-3-phosphate-lyase | Sedoheptulose 1,7-bisphosphate <-> Dihydroxyacetone phosphate + D-Erythrose 4-phosphate | cytosol | 4.1.2.13 | WP_026904804.1 | -
Transketolase | D-Erythrose 4-phosphate + D-Xylulose 5-phosphate <-> D-Fructose 6-phosphate + Glyceraldehyde 3-phosphate | cytosol | 2.2.1.1 | WP_026903967.1 and WP_026903968.1 | -
Transketolase | Alpha-D-Ribose 5-phosphate + D-Xylulose 5-phosphate <-> Glyceraldehyde 3-phosphate + Sedoheptulose 7-phosphate | cytosol | 2.2.1.1 | WP_026903967.1 and WP_026903968.1 | -
Phosphofructokinase (s7p) | ATP + Sedoheptulose 7-phosphate -> ADP + H+ + Sedoheptulose 1,7-bisphosphate | cytosol | 2.7.1.11 | WP_026902714.1 or WP_026903014.1 | -
Glucose 6-phosphate dehydrogenase | D-Glucose 6-phosphate + NADP+ <-> 6-phospho-D-glucono-1,5-lactone + H+ + NADPH | cytosol | 1.1.1.49 | WP_026902846.1 | -
6-phosphogluconolactonase | 6-phospho-D-glucono-1,5-lactone + H2O -> 6-Phospho-D-gluconate + H+ | cytosol | 3.1.1.31 | WP_026902845.1 or WP_026904326.1 | -
Phosphogluconate dehydrogenase | 6-Phospho-D-gluconate + NADP+ -> CO2 + NADPH + D-Ribulose 5-phosphate | cytosol | 1.1.1.44 | WP_026903819.1 | -
Ribulose 5-phosphate 3-epimerase | D-Ribulose 5-phosphate <-> D-Xylulose 5-phosphate | cytosol | 5.1.3.1 | WP_026904401.1 | -
Ribose-5-phosphate isomerase | Alpha-D-Ribose 5-phosphate <-> D-Ribulose 5-phosphate | cytosol | 5.3.1.6 | WP_026905216.1 | -

Genes: WP_026905032.1, WP_026905072.1, WP_026904804.1, WP_026902846.1, WP_026903819.1, WP_026902714.1, WP_026903014.1, WP_026902845.1, WP_026904326.1, WP_026904401.1, WP_026905216.1, WP_026903537.1, WP_026903967.1, WP_026903968.1

Subsystem: Pentose phosphate pathway